# DNA damage response > DNA damage sensing and signalling > ATR pathway > 9-1-1 DNA damage sensor complex > component RAD9

Organism: Chenopodium quinoa
Source: MapMan bin assignment (MapMan store resource 546)

Genes assigned to this bin (2):
- aur62000770-ra
- aur62005199-ra

Identifier: 14.1.2.1.1
Parent bin: DNA damage response > DNA damage sensing and signalling > ATR pathway > 9-1-1 DNA damage sensor complex
